EMBL GEMs Sulfurimonas denitrificans DSM 1251: Transport, Inner Membrane
Organism: Sulfurimonas denitrificans DSM 1251
78 reactions and 15 genes.
The model file names no subsystems; reactions are grouped by the subsystem or pathway that their identifiers have in BiGG, VMH, KEGG or MetaCyc, so a group may be only a fragment of its pathway.

- 1,2-Diacyl-sn-glycerol (ditetradec-7-enoyl, n-C14:1) [periplasm] => 1,2-Diacyl-sn-glycerol (ditetradec-7-enoyl, n-C14:1) [cytosol]. 1,2 diacylglycerol transport via flipping (periplasm to cytoplasm, n-C14:1), no gene assigned.
- 1,2-Diacyl-sn-glycerol (dioctadecanoyl, n-C18:0) [periplasm] => 1,2-Diacyl-sn-glycerol (dioctadecanoyl, n-C18:0) [cytosol]. 1,2 diacylglycerol transport via flipping (periplasm to cytoplasm, n-C18:0), no gene assigned.
- 2-Acyl-sn-glycero-3-phosphoethanolamine (n-C14:1) [periplasm] => 2-Acyl-sn-glycero-3-phosphoethanolamine (n-C14:1) [cytosol]. 2-Acyl-sn-glycero-3-phosphoethanolamine (n-C14:1) transporter via facilitated diffusion (periplasm), no gene assigned.
- 2-Acyl-sn-glycero-3-phosphoglycerol (n-C12:0) [periplasm] => 2-Acyl-sn-glycero-3-phosphoglycerol (n-C12:0) [cytosol]. 2-Acyl-sn-glycero-3-phosphoglycerol (n-C12:0) transporter via facilitated diffusion (periplasm), no gene assigned.
- 2-Acyl-sn-glycero-3-phosphoglycerol (n-C14:0) [periplasm] => 2-Acyl-sn-glycero-3-phosphoglycerol (n-C14:0) [cytosol]. 2-Acyl-sn-glycero-3-phosphoglycerol (n-C14:0) transporter via facilitated diffusion (periplasm), no gene assigned.
- 2-Acyl-sn-glycero-3-phosphoglycerol (n-C14:1) [periplasm] => 2-Acyl-sn-glycero-3-phosphoglycerol (n-C14:1) [cytosol]. 2-Acyl-sn-glycero-3-phosphoglycerol (n-C14:1) transporter via facilitated diffusion (periplasm), no gene assigned.
- 2-Acyl-sn-glycero-3-phosphoglycerol (n-C16:0) [periplasm] => 2-Acyl-sn-glycero-3-phosphoglycerol (n-C16:0) [cytosol]. 2-Acyl-sn-glycero-3-phosphoglycerol (n-C16:0) transporter via facilitated diffusion (periplasm), no gene assigned.
- 2-Acyl-sn-glycero-3-phosphoglycerol (n-C16:1) [periplasm] => 2-Acyl-sn-glycero-3-phosphoglycerol (n-C16:1) [cytosol]. 2-Acyl-sn-glycero-3-phosphoglycerol (n-C16:1) transporter via facilitated diffusion (periplasm), no gene assigned.
- 2-Acyl-sn-glycero-3-phosphoglycerol (n-C18:0) [periplasm] => 2-Acyl-sn-glycero-3-phosphoglycerol (n-C18:0) [cytosol]. 2-Acyl-sn-glycero-3-phosphoglycerol (n-C18:0) transporter via facilitated diffusion (periplasm), no gene assigned.
- 2-Acyl-sn-glycero-3-phosphoglycerol (n-C18:1) [periplasm] => 2-Acyl-sn-glycero-3-phosphoglycerol (n-C18:1) [cytosol]. 2-Acyl-sn-glycero-3-phosphoglycerol (n-C18:1) transporter via facilitated diffusion (periplasm), no gene assigned.
- H+ [periplasm] + 4-Hydroxybenzaldehyde [periplasm] => H+ [cytosol] + 4-Hydroxybenzaldehyde [cytosol]. 4-hydroxybenzoaldehyde transport in via proton symport  (periplasm), no gene assigned.
- Acetate [periplasm] + Sodium [periplasm] <=> Acetate [cytosol] + Sodium [cytosol]. Na+/Acetate symport (periplasm), encoded by WP_011373083.1.
- ATP [cytosol] + H2O [cytosol] + D-Alanyl-D-alanine [periplasm] => ADP [cytosol] + D-Alanyl-D-alanine [cytosol] + H+ [cytosol] + Phosphate [cytosol]. D-alanyl-D-alanine (DalaDala) transport via ABC system (periplasm), no gene assigned.
- Arsenite [cytosol] + ATP [cytosol] + H2O [cytosol] => ADP [cytosol] + H+ [cytosol] + Phosphate [cytosol] + Arsenite [periplasm]. Arsenite efflux via ATP hydrolysis (periplasm) (EC 3.6.3.16), encoded by WP_011371948.1.
- H+ [periplasm] + Arsenate [periplasm] <=> Arsenate [cytosol] + H+ [cytosol]. Arsenate reversible transport via symport (periplasm), no gene assigned.
- L-Aspartate [periplasm] + H+ [periplasm] => L-Aspartate [cytosol] + H+ [cytosol]. L-aspartate transport in via proton symport (periplasm), encoded by WP_011373607.1.
- H+ [periplasm] + Butanol [periplasm] <=> H+ [cytosol] + Butanol [cytosol]. Butanol transport via proton symport (periplasm), no gene assigned.
- Butyrate (n-C4:0) [periplasm] + H+ [periplasm] <=> Butyrate (n-C4:0) [cytosol] + H+ [cytosol]. Butyrate transport via proton symport, reversible (periplasm), no gene assigned.
- H+ [periplasm] + Benzaldehyde [periplasm] => H+ [cytosol] + Benzaldehyde [cytosol]. Benzaldehyde transport in via proton symport (periplasm), no gene assigned.
- CO2 [periplasm] <=> CO2 [cytosol]. CO2 transporter via diffusion (periplasm), spontaneous (no gene).
- D-Alanine [periplasm] + H+ [periplasm] => D-Alanine [cytosol] + H+ [cytosol]. D-alanine transport in via proton symport (periplasm), no gene assigned.
- Ethanol [periplasm] <=> Ethanol [cytosol]. Ethanol reversible transport via diffusion (periplasm), spontaneous (no gene).
- ATP [cytosol] + Enterochelin [cytosol] + H2O [cytosol] => ADP [cytosol] + H+ [cytosol] + Phosphate [cytosol] + Enterochelin [periplasm]. Enterochelin transport2 via ABC system periplasm, encoded by WP_083756762.1.
- D-Glucuronate [periplasm] + H+ [periplasm] <=> D-Glucuronate [cytosol] + H+ [cytosol]. D-glucuronate transport via proton symport, reversible (periplasm), no gene assigned.
- L-Glutamate [periplasm] + H+ [periplasm] <=> L-Glutamate [cytosol] + H+ [cytosol]. L-glutamate transport via proton symport, reversible (periplasm), encoded by WP_011373607.1.
- Phosphate [cytosol] + Glycerol 3-phosphate [periplasm] => Glycerol 3-phosphate [cytosol] + Phosphate [periplasm]. Glycerol-3-phosphate : phosphate antiporter (periplasm), no gene assigned.
- Glycolate [periplasm] + H+ [periplasm] <=> Glycolate [cytosol] + H+ [cytosol]. Glycolate transport via proton symport, reversible (periplasm), no gene assigned.
- Glycolate [periplasm] + Sodium [periplasm] => Glycolate [cytosol] + Sodium [cytosol]. Glycolate transport via sodium symport (periplasm), encoded by WP_011373083.1.
- Glycerol [cytosol] <=> Glycerol [periplasm]. Glycerol transport via channel (periplasm), spontaneous (no gene).
- Guanine [periplasm] <=> Guanine [cytosol]. Guanine transport via diffusion (periplasm), no gene assigned.
- H2O [periplasm] <=> H2O [cytosol]. H2O transport via diffusion (periplasm), spontaneous (no gene).
- H2 [periplasm] <=> H2 [cytosol]. Hydrogen transport diffusion (periplasm), spontaneous (no gene).
- H+ [periplasm] + L-Histidine [periplasm] <=> H+ [cytosol] + L-Histidine [cytosol]. L-histidine reversible transport via proton symport (periplasm), no gene assigned.
- Hypoxanthine [periplasm] <=> Hypoxanthine [cytosol]. Hypoxanthine transport (periplasm), no gene assigned.
- ATP [cytosol] + H2O [cytosol] + KDO(2)-lipid IV(A) [cytosol] => ADP [cytosol] + H+ [cytosol] + Phosphate [cytosol] + KDO(2)-lipid IV(A) [periplasm]. KDO(2)-lipid IV A transport via ABC system (periplasm), encoded by WP_011371705.1 or WP_041672185.1.
- Methanol [periplasm] <=> Methanol [cytosol]. Methanol reversible transport via diffusion (periplasm), spontaneous (no gene).
- Formate [cytosol] + Oxalate [periplasm] <=> Oxalate [cytosol] + Formate [periplasm]. Oxalate:Formate antiporter (periplasm), no gene assigned.
- ATP [cytosol] + H2O [cytosol] + 1,2-didodecanoyl-sn-glycerol 3-phosphate [cytosol] => ADP [cytosol] + H+ [cytosol] + Phosphate [cytosol] + 1,2-didodecanoyl-sn-glycerol 3-phosphate [periplasm]. Phosphatidate transport via ABC system (n-C12:0, periplasm), encoded by WP_011371705.1 or WP_041672185.1.
- ATP [cytosol] + H2O [cytosol] + 1,2-ditetradecanoyl-sn-glycerol 3-phosphate [cytosol] => ADP [cytosol] + H+ [cytosol] + Phosphate [cytosol] + 1,2-ditetradecanoyl-sn-glycerol 3-phosphate [periplasm]. Phosphatidate transport via ABC system (n-C14:0, periplasm), encoded by WP_011371705.1 or WP_041672185.1.
- ATP [cytosol] + H2O [cytosol] + 1,2-ditetradec-7-enoyl-sn-glycerol 3-phosphate [cytosol] => ADP [cytosol] + H+ [cytosol] + Phosphate [cytosol] + 1,2-ditetradec-7-enoyl-sn-glycerol 3-phosphate [periplasm]. Phosphatidate transport via ABC system (n-C14:1, periplasm), encoded by WP_011371705.1 or WP_041672185.1.
- ATP [cytosol] + H2O [cytosol] + 1,2-dihexadecanoyl-sn-glycerol 3-phosphate [cytosol] => ADP [cytosol] + H+ [cytosol] + Phosphate [cytosol] + 1,2-dihexadecanoyl-sn-glycerol 3-phosphate [periplasm]. Phosphatidate transport via ABC system (n-C16:0, periplasm), encoded by WP_011371705.1 or WP_041672185.1.
- ATP [cytosol] + H2O [cytosol] + 1,2-dihexadec-9-enoyl-sn-glycerol 3-phosphate [cytosol] => ADP [cytosol] + H+ [cytosol] + Phosphate [cytosol] + 1,2-dihexadec-9-enoyl-sn-glycerol 3-phosphate [periplasm]. Phosphatidate transport via ABC system (n-C16:1, periplasm), encoded by WP_011371705.1 or WP_041672185.1.
- ATP [cytosol] + H2O [cytosol] + 1,2-dioctadecanoyl-sn-glycerol 3-phosphate [cytosol] => ADP [cytosol] + H+ [cytosol] + Phosphate [cytosol] + 1,2-dioctadecanoyl-sn-glycerol 3-phosphate [periplasm]. Phosphatidate transport via ABC system (n-C18:0, periplasm), encoded by WP_011371705.1 or WP_041672185.1.
- ATP [cytosol] + H2O [cytosol] + 1,2-dioctadec-11-enoyl-sn-glycerol 3-phosphate [cytosol] => ADP [cytosol] + H+ [cytosol] + Phosphate [cytosol] + 1,2-dioctadec-11-enoyl-sn-glycerol 3-phosphate [periplasm]. Phosphatidate transport via ABC system (n-C18:1, periplasm), encoded by WP_011371705.1 or WP_041672185.1.
- ATP [cytosol] + H2O [cytosol] + Phosphatidylethanolamine (didodecanoyl, n-C12:0) [cytosol] => ADP [cytosol] + H+ [cytosol] + Phosphate [cytosol] + Phosphatidylethanolamine (didodecanoyl, n-C12:0) [periplasm]. Phosphatidylethanolamine transport via ABC system (n-C12:0, periplasm), encoded by WP_011371705.1 or WP_011373324.1 or WP_041672185.1.
- ATP [cytosol] + H2O [cytosol] + Phosphatidylethanolamine (ditetradecanoyl, n-C14:0) [cytosol] => ADP [cytosol] + H+ [cytosol] + Phosphate [cytosol] + Phosphatidylethanolamine (ditetradecanoyl, n-C14:0) [periplasm]. Phosphatidylethanolamine transport via ABC system (n-C14:0, periplasm), encoded by WP_011371705.1 or WP_041672185.1.
- ATP [cytosol] + H2O [cytosol] + Phosphatidylethanolamine (ditetradec-7-enoyl, n-C14:1) [cytosol] => ADP [cytosol] + H+ [cytosol] + Phosphate [cytosol] + Phosphatidylethanolamine (ditetradec-7-enoyl, n-C14:1) [periplasm]. Phosphatidylethanolamine transport via ABC system (n-C14:1, periplasm), encoded by WP_011371705.1 or WP_041672185.1.
- ATP [cytosol] + H2O [cytosol] + Phosphatidylethanolamine (dihexadecanoyl, n-C16:0) [cytosol] => ADP [cytosol] + H+ [cytosol] + Phosphate [cytosol] + Phosphatidylethanolamine (dihexadecanoyl, n-C16:0) [periplasm]. Phosphatidylethanolamine transport via ABC system (n-C16:0, periplasm), encoded by WP_011371705.1 or WP_011373324.1 or WP_041672185.1.
- ATP [cytosol] + H2O [cytosol] + Phosphatidylethanolamine (dihexadec-9enoyl, n-C16:1) [cytosol] => ADP [cytosol] + H+ [cytosol] + Phosphate [cytosol] + Phosphatidylethanolamine (dihexadec-9enoyl, n-C16:1) [periplasm]. Phosphatidylethanolamine transport via ABC system (n-C16:1, periplasm), encoded by WP_011371705.1 or WP_011373324.1 or WP_041672185.1.
- ATP [cytosol] + H2O [cytosol] + Phosphatidylethanolamine (dioctadecanoyl, n-C18:0) [cytosol] => ADP [cytosol] + H+ [cytosol] + Phosphate [cytosol] + Phosphatidylethanolamine (dioctadecanoyl, n-C18:0) [periplasm]. Phosphatidylethanolamine transport via ABC system (n-C18:0, periplasm), encoded by WP_011371705.1 or WP_011373324.1 or WP_041672185.1.
- ATP [cytosol] + H2O [cytosol] + Phosphatidylethanolamine (dioctadec-11-enoyl, n-C18:1) [cytosol] => ADP [cytosol] + H+ [cytosol] + Phosphate [cytosol] + Phosphatidylethanolamine (dioctadec-11-enoyl, n-C18:1) [periplasm]. Phosphatidylethanolamine transport via ABC system (n-C18:1, periplasm), encoded by WP_011371705.1 or WP_011373324.1 or WP_041672185.1.
- ATP [cytosol] + H2O [cytosol] + Phosphatidylglycerol (didodecanoyl, n-C12:0) [cytosol] => ADP [cytosol] + H+ [cytosol] + Phosphate [cytosol] + Phosphatidylglycerol (didodecanoyl, n-C12:0) [periplasm]. Phosphatidylglycerol transport via ABC system (n-C12:0, periplasm), encoded by WP_011371705.1 or WP_041672185.1.
- ATP [cytosol] + H2O [cytosol] + Phosphatidylglycerol (ditetradecanoyl, n-C14:0) [cytosol] => ADP [cytosol] + H+ [cytosol] + Phosphate [cytosol] + Phosphatidylglycerol (ditetradecanoyl, n-C14:0) [periplasm]. Phosphatidylglycerol transport via ABC system (n-C14:0, periplasm), encoded by WP_011371705.1 or WP_041672185.1.
- ATP [cytosol] + H2O [cytosol] + Phosphatidylglycerol (ditetradec-7-enoyl, n-C14:1) [cytosol] => ADP [cytosol] + H+ [cytosol] + Phosphate [cytosol] + Phosphatidylglycerol (ditetradec-7-enoyl, n-C14:1) [periplasm]. Phosphatidylglycerol transport via ABC system (n-C14:1, periplasm), encoded by WP_011371705.1 or WP_041672185.1.
- ATP [cytosol] + H2O [cytosol] + Phosphatidylglycerol (dihexadecanoyl, n-C16:0) [cytosol] => ADP [cytosol] + H+ [cytosol] + Phosphate [cytosol] + Phosphatidylglycerol (dihexadecanoyl, n-C16:0) [periplasm]. Phosphatidylglycerol transport via ABC system (n-C16:0, periplasm), encoded by WP_011371705.1 or WP_041672185.1.
- ATP [cytosol] + H2O [cytosol] + Phosphatidylglycerol (dihexadec-9-enoyl, n-C16:1) [cytosol] => ADP [cytosol] + H+ [cytosol] + Phosphate [cytosol] + Phosphatidylglycerol (dihexadec-9-enoyl, n-C16:1) [periplasm]. Phosphatidylglycerol transport via ABC system (n-C16:1, periplasm), encoded by WP_011371705.1 or WP_041672185.1.
- ATP [cytosol] + H2O [cytosol] + Phosphatidylglycerol (dioctadecanoyl, n-C18:0) [cytosol] => ADP [cytosol] + H+ [cytosol] + Phosphate [cytosol] + Phosphatidylglycerol (dioctadecanoyl, n-C18:0) [periplasm]. Phosphatidylglycerol transport via ABC system (n-C18:0, periplasm), encoded by WP_011371705.1 or WP_041672185.1.
- ATP [cytosol] + H2O [cytosol] + Phosphatidylglycerol (dioctadec-11-enoyl, n-C18:1) [cytosol] => ADP [cytosol] + H+ [cytosol] + Phosphate [cytosol] + Phosphatidylglycerol (dioctadec-11-enoyl, n-C18:1) [periplasm]. Phosphatidylglycerol transport via ABC system (n-C18:1, periplasm), encoded by WP_011371705.1 or WP_041672185.1.
- ATP [cytosol] + H2O [cytosol] + Phosphatidylglycerophosphate (didodecanoyl, n-C12:0) [cytosol] => ADP [cytosol] + H+ [cytosol] + Phosphate [cytosol] + Phosphatidylglycerophosphate (didodecanoyl, n-C12:0) [periplasm]. Phosphatidylglycerophosphate transport via ABC system (n-C12:0, periplasm), encoded by WP_011371705.1 or WP_011373324.1 or WP_041672185.1.
- ATP [cytosol] + H2O [cytosol] + Phosphatidylglycerophosphate (ditetradecanoyl, n-C14:0) [cytosol] => ADP [cytosol] + H+ [cytosol] + Phosphate [cytosol] + Phosphatidylglycerophosphate (ditetradecanoyl, n-C14:0) [periplasm]. Phosphatidylglycerophosphate transport via ABC system (n-C14:0, periplasm), encoded by WP_011371705.1 or WP_041672185.1.
- ATP [cytosol] + H2O [cytosol] + Phosphatidylglycerophosphate (ditetradec-7-enoyl, n-C14:1) [cytosol] => ADP [cytosol] + H+ [cytosol] + Phosphate [cytosol] + Phosphatidylglycerophosphate (ditetradec-7-enoyl, n-C14:1) [periplasm]. Phosphatidylglycerophosphate transport via ABC system (n-C14:1, periplasm), encoded by WP_011371705.1 or WP_041672185.1.
- ATP [cytosol] + H2O [cytosol] + Phosphatidylglycerophosphate (dihexadecanoyl, n-C16:0) [cytosol] => ADP [cytosol] + H+ [cytosol] + Phosphate [cytosol] + Phosphatidylglycerophosphate (dihexadecanoyl, n-C16:0) [periplasm]. Phosphatidylglycerophosphate transport via ABC system (n-C16:0, periplasm), encoded by WP_011371705.1 or WP_011373324.1 or WP_041672185.1.
- ATP [cytosol] + H2O [cytosol] + Phosphatidylglycerophosphate (dihexadec-9-enoyl, n-C16:1) [cytosol] => ADP [cytosol] + H+ [cytosol] + Phosphate [cytosol] + Phosphatidylglycerophosphate (dihexadec-9-enoyl, n-C16:1) [periplasm]. Phosphatidylglycerophosphate transport via ABC system (n-C16:1, periplasm), encoded by WP_011371705.1 or WP_011373324.1 or WP_041672185.1.
- ATP [cytosol] + H2O [cytosol] + Phosphatidylglycerophosphate (dioctadecanoyl, n-C18:0) [cytosol] => ADP [cytosol] + H+ [cytosol] + Phosphate [cytosol] + Phosphatidylglycerophosphate (dioctadecanoyl, n-C18:0) [periplasm]. Phosphatidylglycerophosphate transport via ABC system (n-C18:0, periplasm), encoded by WP_011371705.1 or WP_011373324.1 or WP_041672185.1.
- ATP [cytosol] + H2O [cytosol] + Phosphatidylglycerophosphate (dioctadec-11-enoyl, n-C18:1) [cytosol] => ADP [cytosol] + H+ [cytosol] + Phosphate [cytosol] + Phosphatidylglycerophosphate (dioctadec-11-enoyl, n-C18:1) [periplasm]. Phosphatidylglycerophosphate transport via ABC system (n-C18:1, periplasm), encoded by WP_011371705.1 or WP_011373324.1 or WP_041672185.1.
- ATP [cytosol] + H2O [cytosol] + Protoheme [cytosol] => ADP [cytosol] + H+ [cytosol] + Phosphate [cytosol] + Protoheme [periplasm]. Protoheme transport via ABC system (periplasm) (EC 3.6.3.41), encoded by WP_011372537.1 and WP_011373204.1 and WP_011373205.1.
- Sodium [periplasm] + Propionate (n-C3:0) [periplasm] => Sodium [cytosol] + Propionate (n-C3:0) [cytosol]. Na+/Propionate symporter (periplasm), encoded by WP_011372956.1.
- H+ [periplasm] + Phenylpropanoate [periplasm] <=> H+ [cytosol] + Phenylpropanoate [cytosol]. 3-phenylpropionate transport via proton symport, reversible (periplasm), encoded by WP_041672147.1.
- ATP [cytosol] + H2O [cytosol] + L-Prolinylglycine [periplasm] => ADP [cytosol] + H+ [cytosol] + Phosphate [cytosol] + L-Prolinylglycine [cytosol]. L-Prolinylglycine (Pro-Gly) transport via ABC system (periplasm), no gene assigned.
- H+ [periplasm] + L-Proline [periplasm] <=> H+ [cytosol] + L-Proline [cytosol]. L-proline reversible transport via proton symport (periplasm), no gene assigned.
- Sodium [periplasm] + L-Proline [periplasm] => Sodium [cytosol] + L-Proline [cytosol]. Na+/Proline-L symporter (periplasm), encoded by WP_011372956.1.
- ATP [cytosol] + H2O [cytosol] + Putrescine [periplasm] => ADP [cytosol] + H+ [cytosol] + Phosphate [cytosol] + Putrescine [cytosol]. Putrescine transport via ABC system (periplasm) (EC 3.6.3.31), encoded by WP_011372556.1.
- H+ [periplasm] + Pyruvate [periplasm] <=> H+ [cytosol] + Pyruvate [cytosol]. Pyruvate reversible transport via proton symport (periplasm), no gene assigned.
- ATP [cytosol] + H2O [cytosol] + Salmochelin-S4 [cytosol] => ADP [cytosol] + H+ [cytosol] + Phosphate [cytosol] + Salmochelin-S4 [periplasm]. Salmochelin S4 transport via ABC system periplasm, encoded by WP_083756762.1.
- Toluene [periplasm] <=> Toluene [cytosol]. Toluene transport via diffusion, no gene assigned.
- H+ [periplasm] + L-Valine [periplasm] <=> H+ [cytosol] + L-Valine [cytosol]. L-valine reversible transport via proton symport (periplasm), no gene assigned.
- H+ [cytosol] + Indole [cytosol] => H+ [periplasm] + Indole [periplasm]. Indole transport via proton symport, irreversible (periplasm), encoded by WP_011372168.1 or (WP_011372168.1 and WP_011372506.1).
- H+ [periplasm] + Indole [periplasm] <=> H+ [cytosol] + Indole [cytosol]. Indole transport via proton symport, reversible (periplasm), no gene assigned.

Genes: WP_011373083.1, WP_011371948.1, WP_011373607.1, WP_083756762.1, WP_011372168.1, WP_011372506.1, WP_011371705.1, WP_041672185.1, WP_011373324.1, WP_011372537.1, WP_011373204.1, WP_011373205.1, WP_011372956.1, WP_041672147.1, WP_011372556.1